Lelliottia_amnigena_S22_bc22_testmultiplegenomes (TheMEMOLab/SalmonMicrobialGenomeAtlas_SMGA): Transport, extracellular (part 2 of 2)
Organism: Lelliottia amnigena
183 reactions and 320 genes.

95. maltose transport via ABC system, EC 3.6.3.19
   ATP [cytosol] + Water [cytosol] + Maltose [extracellular space] => ADP [cytosol] + proton [cytosol] + Maltose [cytosol] + hydrogenphosphate [cytosol]
   Genes: Lelliottia_amnigena_S22_bc22__testmultiplegenomes.RAST.CDS.2071 or (Lelliottia_amnigena_S22_bc22__testmultiplegenomes.RAST.CDS.1445 or Lelliottia_amnigena_S22_bc22__testmultiplegenomes.RAST.CDS.1444 or Lelliottia_amnigena_S22_bc22__testmultiplegenomes.RAST.CDS.3340) or Lelliottia_amnigena_S22_bc22__testmultiplegenomes.RAST.CDS.2069 or Lelliottia_amnigena_S22_bc22__testmultiplegenomes.RAST.CDS.2072 or (Lelliottia_amnigena_S22_bc22__testmultiplegenomes.RAST.CDS.3342 or Lelliottia_amnigena_S22_bc22__testmultiplegenomes.RAST.CDS.3341 or Lelliottia_amnigena_S22_bc22__testmultiplegenomes.RAST.CDS.1444 or Lelliottia_amnigena_S22_bc22__testmultiplegenomes.RAST.CDS.1445) or Lelliottia_amnigena_S22_bc22__testmultiplegenomes.RAST.CDS.2070 or Lelliottia_amnigena_S22_bc22__testmultiplegenomes.RAST.CDS.2073

96. maltose transport via PEP:Pyr PTS
   Maltose [extracellular space] + Phosphoenolpyruvate [cytosol] => Maltose 6-phosphate [cytosol] + Pyruvate [cytosol]
   Genes: Lelliottia_amnigena_S22_bc22__testmultiplegenomes.RAST.CDS.2069 or Lelliottia_amnigena_S22_bc22__testmultiplegenomes.RAST.CDS.3790 or (Lelliottia_amnigena_S22_bc22__testmultiplegenomes.RAST.CDS.3706 or Lelliottia_amnigena_S22_bc22__testmultiplegenomes.RAST.CDS.3705 or Lelliottia_amnigena_S22_bc22__testmultiplegenomes.RAST.CDS.346 or Lelliottia_amnigena_S22_bc22__testmultiplegenomes.RAST.CDS.3707) or Lelliottia_amnigena_S22_bc22__testmultiplegenomes.RAST.CDS.2337 or Lelliottia_amnigena_S22_bc22__testmultiplegenomes.RAST.CDS.2337 or (Lelliottia_amnigena_S22_bc22__testmultiplegenomes.RAST.CDS.3706 or Lelliottia_amnigena_S22_bc22__testmultiplegenomes.RAST.CDS.3705 or Lelliottia_amnigena_S22_bc22__testmultiplegenomes.RAST.CDS.346 or Lelliottia_amnigena_S22_bc22__testmultiplegenomes.RAST.CDS.3707)

97. D-malate reversible transport via proton symport
   proton [extracellular space] + D-Malate [extracellular space] <=> proton [cytosol] + D-Malate [cytosol]
   Genes: Lelliottia_amnigena_S22_bc22__testmultiplegenomes.RAST.CDS.2628

98. L-malate reversible transport via proton symport
   proton [extracellular space] + L-malate [extracellular space] <=> proton [cytosol] + L-malate [cytosol]
   Genes: (Lelliottia_amnigena_S22_bc22__testmultiplegenomes.RAST.CDS.4334 or Lelliottia_amnigena_S22_bc22__testmultiplegenomes.RAST.CDS.4333) or Lelliottia_amnigena_S22_bc22__testmultiplegenomes.RAST.CDS.1976

99. Mannose-6-phosphate transport via phosphate antiport
   D-Mannose 6-phosphate [extracellular space] + 2 hydrogenphosphate [cytosol] => D-Mannose 6-phosphate [cytosol] + 2 hydrogenphosphate [extracellular space]
   Genes: Lelliottia_amnigena_S22_bc22__testmultiplegenomes.RAST.CDS.2318

100. mannotriose transport via ABC transporter
   ATP [cytosol] + Water [cytosol] + mannotriose (beta-1,4) [extracellular space] => ADP [cytosol] + proton [cytosol] + mannotriose (beta-1,4) [cytosol] + hydrogenphosphate [cytosol]

101. D-mannose transport via PEP:Pyr PTS
   D-Mannose [extracellular space] + Phosphoenolpyruvate [cytosol] => D-Mannose 6-phosphate [cytosol] + Pyruvate [cytosol]
   Genes: (Lelliottia_amnigena_S22_bc22__testmultiplegenomes.RAST.CDS.4433 or Lelliottia_amnigena_S22_bc22__testmultiplegenomes.RAST.CDS.4434) or Lelliottia_amnigena_S22_bc22__testmultiplegenomes.RAST.CDS.3790 or Lelliottia_amnigena_S22_bc22__testmultiplegenomes.RAST.CDS.4436 or Lelliottia_amnigena_S22_bc22__testmultiplegenomes.RAST.CDS.4436 or Lelliottia_amnigena_S22_bc22__testmultiplegenomes.RAST.CDS.4435

102. D-methionine transport via ABC system
   ATP [cytosol] + Water [cytosol] + D-Methionine [extracellular space] => ADP [cytosol] + proton [cytosol] + D-Methionine [cytosol] + hydrogenphosphate [cytosol]
   Genes: (Lelliottia_amnigena_S22_bc22__testmultiplegenomes.RAST.CDS.1499 or Lelliottia_amnigena_S22_bc22__testmultiplegenomes.RAST.CDS.407 or Lelliottia_amnigena_S22_bc22__testmultiplegenomes.RAST.CDS.1287 or Lelliottia_amnigena_S22_bc22__testmultiplegenomes.RAST.CDS.406 or Lelliottia_amnigena_S22_bc22__testmultiplegenomes.RAST.CDS.1500) and (Lelliottia_amnigena_S22_bc22__testmultiplegenomes.RAST.CDS.1498 or Lelliottia_amnigena_S22_bc22__testmultiplegenomes.RAST.CDS.1285 or Lelliottia_amnigena_S22_bc22__testmultiplegenomes.RAST.CDS.408)

103. L-methionine S-oxide transport via ABC system
   ATP [cytosol] + Water [cytosol] + L-Methionine Sulfoxide [extracellular space] => ADP [cytosol] + proton [cytosol] + L-Methionine Sulfoxide [cytosol] + hydrogenphosphate [cytosol]
   Genes: (Lelliottia_amnigena_S22_bc22__testmultiplegenomes.RAST.CDS.408 or Lelliottia_amnigena_S22_bc22__testmultiplegenomes.RAST.CDS.1498 or Lelliottia_amnigena_S22_bc22__testmultiplegenomes.RAST.CDS.1285) and (Lelliottia_amnigena_S22_bc22__testmultiplegenomes.RAST.CDS.1500 or Lelliottia_amnigena_S22_bc22__testmultiplegenomes.RAST.CDS.406 or Lelliottia_amnigena_S22_bc22__testmultiplegenomes.RAST.CDS.1287 or Lelliottia_amnigena_S22_bc22__testmultiplegenomes.RAST.CDS.407 or Lelliottia_amnigena_S22_bc22__testmultiplegenomes.RAST.CDS.1499)

104. L-methionine R-oxide transport via ABC system
   ATP [cytosol] + Water [cytosol] + L-methionine-R-sulfoxide [extracellular space] => ADP [cytosol] + proton [cytosol] + L-methionine-R-sulfoxide [cytosol] + hydrogenphosphate [cytosol]
   Genes: (Lelliottia_amnigena_S22_bc22__testmultiplegenomes.RAST.CDS.408 or Lelliottia_amnigena_S22_bc22__testmultiplegenomes.RAST.CDS.1498 or Lelliottia_amnigena_S22_bc22__testmultiplegenomes.RAST.CDS.1285) and (Lelliottia_amnigena_S22_bc22__testmultiplegenomes.RAST.CDS.406 or Lelliottia_amnigena_S22_bc22__testmultiplegenomes.RAST.CDS.1500 or Lelliottia_amnigena_S22_bc22__testmultiplegenomes.RAST.CDS.1499 or Lelliottia_amnigena_S22_bc22__testmultiplegenomes.RAST.CDS.1287 or Lelliottia_amnigena_S22_bc22__testmultiplegenomes.RAST.CDS.407)

105. mannitol transport via PEP:Pyr PTS
   D-Mannitol [extracellular space] + Phosphoenolpyruvate [cytosol] => D-Mannitol 1-phosphate [cytosol] + Pyruvate [cytosol]
   Genes: Lelliottia_amnigena_S22_bc22__testmultiplegenomes.RAST.CDS.3790 or Lelliottia_amnigena_S22_bc22__testmultiplegenomes.RAST.CDS.2187 or Lelliottia_amnigena_S22_bc22__testmultiplegenomes.RAST.CDS.2187 or Lelliottia_amnigena_S22_bc22__testmultiplegenomes.RAST.CDS.2187

106. manganese transport via ABC system, EC 3.6.3.35
   ATP [cytosol] + Water [cytosol] + Mn2+ [extracellular space] => ADP [cytosol] + proton [cytosol] + Mn2+ [cytosol] + hydrogenphosphate [cytosol]
   Genes: Lelliottia_amnigena_S22_bc22__testmultiplegenomes.RAST.CDS.1173 and Lelliottia_amnigena_S22_bc22__testmultiplegenomes.RAST.CDS.1175 and Lelliottia_amnigena_S22_bc22__testmultiplegenomes.RAST.CDS.1176 and Lelliottia_amnigena_S22_bc22__testmultiplegenomes.RAST.CDS.1174

107. manganese transport in via proton symport
   proton [extracellular space] + Mn2+ [extracellular space] => proton [cytosol] + Mn2+ [cytosol]
   Genes: Lelliottia_amnigena_S22_bc22__testmultiplegenomes.RAST.CDS.3810 or Lelliottia_amnigena_S22_bc22__testmultiplegenomes.RAST.CDS.3809

108. methanesulfonate transport via ABC system (periplasm)
   ATP [cytosol] + Water [cytosol] + methanesulfonate [extracellular space] => ADP [cytosol] + proton [cytosol] + methanesulfonate [cytosol] + hydrogenphosphate [cytosol]
   Genes: (Lelliottia_amnigena_S22_bc22__testmultiplegenomes.RAST.CDS.800 or Lelliottia_amnigena_S22_bc22__testmultiplegenomes.RAST.CDS.801) or (Lelliottia_amnigena_S22_bc22__testmultiplegenomes.RAST.CDS.803 or Lelliottia_amnigena_S22_bc22__testmultiplegenomes.RAST.CDS.804) or Lelliottia_amnigena_S22_bc22__testmultiplegenomes.RAST.CDS.805

109. Sodium Proton Antiporter (H:Na Is 1:1)
   proton [extracellular space] + Sodium [cytosol] <=> proton [cytosol] + Sodium [extracellular space]
   Genes: Lelliottia_amnigena_S22_bc22__testmultiplegenomes.RAST.CDS.2409 or Lelliottia_amnigena_S22_bc22__testmultiplegenomes.RAST.CDS.3754 or Lelliottia_amnigena_S22_bc22__testmultiplegenomes.RAST.CDS.2547 or Lelliottia_amnigena_S22_bc22__testmultiplegenomes.RAST.CDS.2107 or (Lelliottia_amnigena_S22_bc22__testmultiplegenomes.RAST.CDS.2374 or Lelliottia_amnigena_S22_bc22__testmultiplegenomes.RAST.CDS.2375) or Lelliottia_amnigena_S22_bc22__testmultiplegenomes.RAST.CDS.1677 or Lelliottia_amnigena_S22_bc22__testmultiplegenomes.RAST.CDS.3329 or Lelliottia_amnigena_S22_bc22__testmultiplegenomes.RAST.CDS.1617

110. Transport of Ammonium ion
   Ammonium [extracellular space] <=> Ammonium [cytosol]

111. NADH:flavorubredoxin oxidoreductase, reversible
   proton + Nicotinamide adenine dinucleotide - reduced + 2 Nitric oxide <=> Water + Nitrous oxide + Nicotinamide adenine dinucleotide  (cytosol)
   Genes: Lelliottia_amnigena_S22_bc22__testmultiplegenomes.RAST.CDS.3463

112. nickel transport via ABC system, EC 3.6.3.24
   ATP [cytosol] + Water [cytosol] + nickel [extracellular space] => ADP [cytosol] + proton [cytosol] + nickel [cytosol] + hydrogenphosphate [cytosol]
   Genes: Lelliottia_amnigena_S22_bc22__testmultiplegenomes.RAST.CDS.333 or Lelliottia_amnigena_S22_bc22__testmultiplegenomes.RAST.CDS.336 or Lelliottia_amnigena_S22_bc22__testmultiplegenomes.RAST.CDS.334 or (Lelliottia_amnigena_S22_bc22__testmultiplegenomes.RAST.CDS.1189 or Lelliottia_amnigena_S22_bc22__testmultiplegenomes.RAST.CDS.1486 or Lelliottia_amnigena_S22_bc22__testmultiplegenomes.RAST.CDS.4037 or Lelliottia_amnigena_S22_bc22__testmultiplegenomes.RAST.CDS.1484 or Lelliottia_amnigena_S22_bc22__testmultiplegenomes.RAST.CDS.1188 or Lelliottia_amnigena_S22_bc22__testmultiplegenomes.RAST.CDS.4036 or Lelliottia_amnigena_S22_bc22__testmultiplegenomes.RAST.CDS.1485) or Lelliottia_amnigena_S22_bc22__testmultiplegenomes.RAST.CDS.335 or Lelliottia_amnigena_S22_bc22__testmultiplegenomes.RAST.CDS.337 or (Lelliottia_amnigena_S22_bc22__testmultiplegenomes.RAST.CDS.1480 or Lelliottia_amnigena_S22_bc22__testmultiplegenomes.RAST.CDS.1187 or Lelliottia_amnigena_S22_bc22__testmultiplegenomes.RAST.CDS.4035) or Lelliottia_amnigena_S22_bc22__testmultiplegenomes.RAST.CDS.3461 or (Lelliottia_amnigena_S22_bc22__testmultiplegenomes.RAST.CDS.1481 or Lelliottia_amnigena_S22_bc22__testmultiplegenomes.RAST.CDS.4034 or Lelliottia_amnigena_S22_bc22__testmultiplegenomes.RAST.CDS.1186)

113. NMN permease
   NMN [extracellular space] => NMN [cytosol]
   Genes: Lelliottia_amnigena_S22_bc22__testmultiplegenomes.RAST.CDS.1023

114. nitrite transport in via proton symport, reversible
   proton [extracellular space] + Nitrite [extracellular space] <=> proton [cytosol] + Nitrite [cytosol]
   Genes: Lelliottia_amnigena_S22_bc22__testmultiplegenomes.RAST.CDS.4523 or Lelliottia_amnigena_S22_bc22__testmultiplegenomes.RAST.CDS.4825

115. nitrate transport in via proton symport
   proton [extracellular space] + Nitrate [extracellular space] => proton [cytosol] + Nitrate [cytosol]
   Genes: Lelliottia_amnigena_S22_bc22__testmultiplegenomes.RAST.CDS.4523 or Lelliottia_amnigena_S22_bc22__testmultiplegenomes.RAST.CDS.4825

116. O2 transport in via diffusion
   O2 [extracellular space] => O2 [cytosol]

117. Octadecanoate transport via proton symport
   proton [extracellular space] + octadecanoate (n-C18:0) [extracellular space] => proton [cytosol] + octadecanoate (n-C18:0) [cytosol]
   Genes: Lelliottia_amnigena_S22_bc22__testmultiplegenomes.RAST.CDS.16 or Lelliottia_amnigena_S22_bc22__testmultiplegenomes.RAST.CDS.3827

118. Lead (Pb+2) ABC transporter
   ATP [cytosol] + Water [cytosol] + Lead [cytosol] => ADP [cytosol] + proton [cytosol] + Lead [extracellular space] + hydrogenphosphate [cytosol]
   Genes: Lelliottia_amnigena_S22_bc22__testmultiplegenomes.RAST.CDS.2683 or Lelliottia_amnigena_S22_bc22__testmultiplegenomes.RAST.CDS.2684 or Lelliottia_amnigena_S22_bc22__testmultiplegenomes.RAST.CDS.1299

119. L-phenylalanine reversible transport via proton symport
   proton [extracellular space] + L-phenylalanine [extracellular space] <=> proton [cytosol] + L-phenylalanine [cytosol]
   Genes: Lelliottia_amnigena_S22_bc22__testmultiplegenomes.RAST.CDS.1586 and (Lelliottia_amnigena_S22_bc22__testmultiplegenomes.RAST.CDS.1236 or Lelliottia_amnigena_S22_bc22__testmultiplegenomes.RAST.CDS.1237)

120. phosphate transport via ABC system, EC 3.6.3.27
   ATP [cytosol] + Water [cytosol] + hydrogenphosphate [extracellular space] => ADP [cytosol] + proton [cytosol] + 2 hydrogenphosphate [cytosol]
   Genes: Lelliottia_amnigena_S22_bc22__testmultiplegenomes.RAST.CDS.2373 or Lelliottia_amnigena_S22_bc22__testmultiplegenomes.RAST.CDS.2372 or Lelliottia_amnigena_S22_bc22__testmultiplegenomes.RAST.CDS.2369 or (Lelliottia_amnigena_S22_bc22__testmultiplegenomes.RAST.CDS.4816 or Lelliottia_amnigena_S22_bc22__testmultiplegenomes.RAST.CDS.992) or (Lelliottia_amnigena_S22_bc22__testmultiplegenomes.RAST.CDS.2370 or Lelliottia_amnigena_S22_bc22__testmultiplegenomes.RAST.CDS.2371)

121. PIt6b irreversible
   proton [extracellular space] + hydrogenphosphate [extracellular space] => proton [cytosol] + hydrogenphosphate [cytosol]
   Genes: Lelliottia_amnigena_S22_bc22__testmultiplegenomes.RAST.CDS.2658

122. PIt7ir
   3 Sodium [extracellular space] + hydrogenphosphate [extracellular space] => 3 Sodium [cytosol] + hydrogenphosphate [cytosol]
   Genes: Lelliottia_amnigena_S22_bc22__testmultiplegenomes.RAST.CDS.2088 or Lelliottia_amnigena_S22_bc22__testmultiplegenomes.RAST.CDS.2087

123. Diphosphate export via proton symport
   proton [cytosol] + Diphosphate [cytosol] => proton [extracellular space] + Diphosphate [extracellular space]
   Genes: Lelliottia_amnigena_S22_bc22__testmultiplegenomes.RAST.CDS.2658

124. 3-phenylpropionate transport via proton symport, reversible
   proton [extracellular space] + Phenylpropanoate [extracellular space] <=> proton [cytosol] + Phenylpropanoate [cytosol]
   Genes: Lelliottia_amnigena_S22_bc22__testmultiplegenomes.RAST.CDS.3684 or Lelliottia_amnigena_S22_bc22__testmultiplegenomes.RAST.CDS.3685

125. phosphonate transport via ABC system
   ATP [cytosol] + Water [cytosol] + Phosphonate [extracellular space] <=> ADP [cytosol] + proton [cytosol] + hydrogenphosphate [cytosol] + Phosphonate [cytosol]
   Genes: Lelliottia_amnigena_S22_bc22__testmultiplegenomes.RAST.CDS.1999 or Lelliottia_amnigena_S22_bc22__testmultiplegenomes.RAST.CDS.2000 or Lelliottia_amnigena_S22_bc22__testmultiplegenomes.RAST.CDS.2002

126. Transport of Proline via Pat4
   L-proline [extracellular space] <=> L-proline [cytosol]
   Genes: Lelliottia_amnigena_S22_bc22__testmultiplegenomes.RAST.CDS.1992 or Lelliottia_amnigena_S22_bc22__testmultiplegenomes.RAST.CDS.1685 or Lelliottia_amnigena_S22_bc22__testmultiplegenomes.RAST.CDS.1993

127. L-proline transport via ABC system
   ATP [cytosol] + Water [cytosol] + L-proline [extracellular space] => ADP [cytosol] + proton [cytosol] + hydrogenphosphate [cytosol] + L-proline [cytosol]
   Genes: Lelliottia_amnigena_S22_bc22__testmultiplegenomes.RAST.CDS.3491 or Lelliottia_amnigena_S22_bc22__testmultiplegenomes.RAST.CDS.3490 or Lelliottia_amnigena_S22_bc22__testmultiplegenomes.RAST.CDS.3489

128. L proline transport in via proton symport
   proton [extracellular space] + L-proline [extracellular space] => proton [cytosol] + L-proline [cytosol]
   Genes: (Lelliottia_amnigena_S22_bc22__testmultiplegenomes.RAST.CDS.1685 or Lelliottia_amnigena_S22_bc22__testmultiplegenomes.RAST.CDS.1992 or Lelliottia_amnigena_S22_bc22__testmultiplegenomes.RAST.CDS.1993) or Lelliottia_amnigena_S22_bc22__testmultiplegenomes.RAST.CDS.1401

129. Na+/Proline-L Symporter
   Sodium [extracellular space] + L-proline [extracellular space] => Sodium [cytosol] + L-proline [cytosol]
   Genes: Lelliottia_amnigena_S22_bc22__testmultiplegenomes.RAST.CDS.712

130. Putrescine-ABC transport, EC 3.6.3.31
   ATP [cytosol] + Water [cytosol] + Putrescine [extracellular space] => ADP [cytosol] + proton [cytosol] + hydrogenphosphate [cytosol] + Putrescine [cytosol]
   Genes: (Lelliottia_amnigena_S22_bc22__testmultiplegenomes.RAST.CDS.905 and Lelliottia_amnigena_S22_bc22__testmultiplegenomes.RAST.CDS.903 and Lelliottia_amnigena_S22_bc22__testmultiplegenomes.RAST.CDS.904) or Lelliottia_amnigena_S22_bc22__testmultiplegenomes.RAST.CDS.601 or Lelliottia_amnigena_S22_bc22__testmultiplegenomes.RAST.CDS.602 or Lelliottia_amnigena_S22_bc22__testmultiplegenomes.RAST.CDS.906 or Lelliottia_amnigena_S22_bc22__testmultiplegenomes.RAST.CDS.599 or Lelliottia_amnigena_S22_bc22__testmultiplegenomes.RAST.CDS.600

131. putrescine transport in via proton symport
   proton [extracellular space] + Putrescine [extracellular space] => proton [cytosol] + Putrescine [cytosol]
   Genes: (Lelliottia_amnigena_S22_bc22__testmultiplegenomes.RAST.CDS.4126 or Lelliottia_amnigena_S22_bc22__testmultiplegenomes.RAST.CDS.4125) or Lelliottia_amnigena_S22_bc22__testmultiplegenomes.RAST.CDS.1063

132. D-ribose transport via ABC system, EC 3.6.3.17
   ATP [cytosol] + Water [cytosol] + D-ribose [extracellular space] => ADP [cytosol] + proton [cytosol] + hydrogenphosphate [cytosol] + D-ribose [cytosol]
   Genes: Lelliottia_amnigena_S22_bc22__testmultiplegenomes.RAST.CDS.2403 or Lelliottia_amnigena_S22_bc22__testmultiplegenomes.RAST.CDS.2404 or Lelliottia_amnigena_S22_bc22__testmultiplegenomes.RAST.CDS.2401 or Lelliottia_amnigena_S22_bc22__testmultiplegenomes.RAST.CDS.2402

133. L-rhamnose transport via proton symport
   proton [extracellular space] + L-Rhamnose [extracellular space] <=> proton [cytosol] + L-Rhamnose [cytosol]
   Genes: Lelliottia_amnigena_S22_bc22__testmultiplegenomes.RAST.CDS.2466

134. salicin transport via PEP:Pyr PTS
   Phosphoenolpyruvate [cytosol] + Salicin [extracellular space] => Pyruvate [cytosol] + Salicin 6-phosphate [cytosol]
   Genes: Lelliottia_amnigena_S22_bc22__testmultiplegenomes.RAST.CDS.3790 or (Lelliottia_amnigena_S22_bc22__testmultiplegenomes.RAST.CDS.3457 or Lelliottia_amnigena_S22_bc22__testmultiplegenomes.RAST.CDS.3456) or (Lelliottia_amnigena_S22_bc22__testmultiplegenomes.RAST.CDS.3456 or Lelliottia_amnigena_S22_bc22__testmultiplegenomes.RAST.CDS.3457)

135. D sorbitol transport via PEPPyr PTS
   Phosphoenolpyruvate [cytosol] + D-glucitol [extracellular space] => Pyruvate [cytosol] + D-Sorbitol 6-phosphate [cytosol]
   Genes: Lelliottia_amnigena_S22_bc22__testmultiplegenomes.RAST.CDS.3790

136. L-serine reversible transport via proton symport
   proton [extracellular space] + L-serine [extracellular space] <=> proton [cytosol] + L-serine [cytosol]
   Genes: (Lelliottia_amnigena_S22_bc22__testmultiplegenomes.RAST.CDS.1914 or Lelliottia_amnigena_S22_bc22__testmultiplegenomes.RAST.CDS.1913) or (Lelliottia_amnigena_S22_bc22__testmultiplegenomes.RAST.CDS.3388 or Lelliottia_amnigena_S22_bc22__testmultiplegenomes.RAST.CDS.3387)

137. Siroheme transport via ABC system
   ATP [cytosol] + Water [cytosol] + Siroheme [extracellular space] => ADP [cytosol] + proton [cytosol] + hydrogenphosphate [cytosol] + Siroheme [cytosol]

138. shikimate transport in via proton symport
   proton [extracellular space] + Shikimate [extracellular space] <=> proton [cytosol] + Shikimate [cytosol]
   Genes: Lelliottia_amnigena_S22_bc22__testmultiplegenomes.RAST.CDS.4138

139. sulfate transport in via proton symport
   proton [extracellular space] + sulfate [extracellular space] <=> proton [cytosol] + sulfate [cytosol]
   Genes: Lelliottia_amnigena_S22_bc22__testmultiplegenomes.RAST.CDS.3933

140. stachyose transport via ABC system (import)
   ATP [cytosol] + Water [cytosol] + Stachyose [extracellular space] => ADP [cytosol] + proton [cytosol] + hydrogenphosphate [cytosol] + Stachyose [cytosol]

141. sucrose transport via PEP:Pyr PTS
   Phosphoenolpyruvate [cytosol] + Sucrose [extracellular space] => Pyruvate [cytosol] + Sucrose 6-phosphate [cytosol]
   Genes: Lelliottia_amnigena_S22_bc22__testmultiplegenomes.RAST.CDS.21 or Lelliottia_amnigena_S22_bc22__testmultiplegenomes.RAST.CDS.21 or Lelliottia_amnigena_S22_bc22__testmultiplegenomes.RAST.CDS.3790

142. sulfoacetate transport via ABC system
   ATP [cytosol] + Water [cytosol] + sulfoacetate [extracellular space] => ADP [cytosol] + proton [cytosol] + hydrogenphosphate [cytosol] + sulfoacetate [cytosol]
   Genes: (Lelliottia_amnigena_S22_bc22__testmultiplegenomes.RAST.CDS.800 or Lelliottia_amnigena_S22_bc22__testmultiplegenomes.RAST.CDS.801) or (Lelliottia_amnigena_S22_bc22__testmultiplegenomes.RAST.CDS.803 or Lelliottia_amnigena_S22_bc22__testmultiplegenomes.RAST.CDS.804) or Lelliottia_amnigena_S22_bc22__testmultiplegenomes.RAST.CDS.805

143. sulfate transport via ABC system, EC 3.6.3.25
   ATP [cytosol] + Water [cytosol] + sulfate [extracellular space] => ADP [cytosol] + proton [cytosol] + hydrogenphosphate [cytosol] + sulfate [cytosol]
   Genes: (Lelliottia_amnigena_S22_bc22__testmultiplegenomes.RAST.CDS.3786 and (Lelliottia_amnigena_S22_bc22__testmultiplegenomes.RAST.CDS.3784 or Lelliottia_amnigena_S22_bc22__testmultiplegenomes.RAST.CDS.3785) and Lelliottia_amnigena_S22_bc22__testmultiplegenomes.RAST.CDS.3782 and Lelliottia_amnigena_S22_bc22__testmultiplegenomes.RAST.CDS.3783) or Lelliottia_amnigena_S22_bc22__testmultiplegenomes.RAST.CDS.3794

144. Thymidine Transport in via Proton Symport Reversible
   proton [extracellular space] + Thymidine [extracellular space] <=> proton [cytosol] + Thymidine [cytosol]
   Genes: Lelliottia_amnigena_S22_bc22__testmultiplegenomes.RAST.CDS.3247 or Lelliottia_amnigena_S22_bc22__testmultiplegenomes.RAST.CDS.3246

145. thiamine transport via ABC system
   ATP [cytosol] + Water [cytosol] + Thiamin [extracellular space] => ADP [cytosol] + proton [cytosol] + hydrogenphosphate [cytosol] + Thiamin [cytosol]
   Genes: Lelliottia_amnigena_S22_bc22__testmultiplegenomes.RAST.CDS.1638 and (Lelliottia_amnigena_S22_bc22__testmultiplegenomes.RAST.CDS.1636 or Lelliottia_amnigena_S22_bc22__testmultiplegenomes.RAST.CDS.1635) and Lelliottia_amnigena_S22_bc22__testmultiplegenomes.RAST.CDS.1637

146. L-threonine reversible transport via proton symport
   proton [extracellular space] + L-threonine [extracellular space] <=> proton [cytosol] + L-threonine [cytosol]
   Genes: Lelliottia_amnigena_S22_bc22__testmultiplegenomes.RAST.CDS.3035 or Lelliottia_amnigena_S22_bc22__testmultiplegenomes.RAST.CDS.3034

147. thymine transport in via proton symport
   proton [extracellular space] + Thymine [extracellular space] => proton [cytosol] + Thymine [cytosol]
   Genes: Lelliottia_amnigena_S22_bc22__testmultiplegenomes.RAST.CDS.726

148. trehalose transport via PEP:Pyr PTS, EC 2.7.1.69
   Phosphoenolpyruvate [cytosol] + Trehalose [extracellular space] => Pyruvate [cytosol] + alpha,alpha-Trehalose 6-phosphate [cytosol]
   Genes: Lelliottia_amnigena_S22_bc22__testmultiplegenomes.RAST.CDS.1853 or Lelliottia_amnigena_S22_bc22__testmultiplegenomes.RAST.CDS.1853 or Lelliottia_amnigena_S22_bc22__testmultiplegenomes.RAST.CDS.3790

149. L-tryptophan reversible transport via proton symport
   proton [extracellular space] + L-tryptophan [extracellular space] <=> proton [cytosol] + L-tryptophan [cytosol]
   Genes: Lelliottia_amnigena_S22_bc22__testmultiplegenomes.RAST.CDS.2990 or Lelliottia_amnigena_S22_bc22__testmultiplegenomes.RAST.CDS.1586

150. thiosulfate transport via ABC system, EC 3.6.3.25
   ATP [cytosol] + Water [cytosol] + thiosulfate(2-) [extracellular space] => ADP [cytosol] + proton [cytosol] + hydrogenphosphate [cytosol] + thiosulfate(2-) [cytosol]
   Genes: Lelliottia_amnigena_S22_bc22__testmultiplegenomes.RAST.CDS.3786 or Lelliottia_amnigena_S22_bc22__testmultiplegenomes.RAST.CDS.3782

151. Tetradecanoate transport via proton symport
   proton [extracellular space] + tetradecanoate (n-C14:0) [extracellular space] => proton [cytosol] + tetradecanoate (n-C14:0) [cytosol]
   Genes: Lelliottia_amnigena_S22_bc22__testmultiplegenomes.RAST.CDS.3827 or Lelliottia_amnigena_S22_bc22__testmultiplegenomes.RAST.CDS.16

152. L-tyrosine reversible transport via proton symport
   proton [extracellular space] + L-tyrosine [extracellular space] <=> proton [cytosol] + L-tyrosine [cytosol]
   Genes: Lelliottia_amnigena_S22_bc22__testmultiplegenomes.RAST.CDS.1586 or Lelliottia_amnigena_S22_bc22__testmultiplegenomes.RAST.CDS.4321

153. uracil transport in via proton symport
   proton [extracellular space] + uracil [extracellular space] => proton [cytosol] + uracil [cytosol]
   Genes: Lelliottia_amnigena_S22_bc22__testmultiplegenomes.RAST.CDS.726 or Lelliottia_amnigena_S22_bc22__testmultiplegenomes.RAST.CDS.3744 or Lelliottia_amnigena_S22_bc22__testmultiplegenomes.RAST.CDS.3744

154. Uridine Transport in via Proton Symport Reversible
   proton [extracellular space] + Uridine [extracellular space] <=> proton [cytosol] + Uridine [cytosol]
   Genes: Lelliottia_amnigena_S22_bc22__testmultiplegenomes.RAST.CDS.3247 or Lelliottia_amnigena_S22_bc22__testmultiplegenomes.RAST.CDS.3246

155. L-valine transport via ABC system
   ATP [cytosol] + Water [cytosol] + L-valine [extracellular space] => ADP [cytosol] + proton [cytosol] + hydrogenphosphate [cytosol] + L-valine [cytosol]
   Genes: Lelliottia_amnigena_S22_bc22__testmultiplegenomes.RAST.CDS.2700 or Lelliottia_amnigena_S22_bc22__testmultiplegenomes.RAST.CDS.2701 or Lelliottia_amnigena_S22_bc22__testmultiplegenomes.RAST.CDS.2695 or Lelliottia_amnigena_S22_bc22__testmultiplegenomes.RAST.CDS.2699 or (Lelliottia_amnigena_S22_bc22__testmultiplegenomes.RAST.CDS.4896 or Lelliottia_amnigena_S22_bc22__testmultiplegenomes.RAST.CDS.4908 or Lelliottia_amnigena_S22_bc22__testmultiplegenomes.RAST.CDS.4909 or Lelliottia_amnigena_S22_bc22__testmultiplegenomes.RAST.CDS.4910) or Lelliottia_amnigena_S22_bc22__testmultiplegenomes.RAST.CDS.2702

156. xanthine transport in via proton symport
   proton [extracellular space] + Xanthine [extracellular space] => proton [cytosol] + Xanthine [cytosol]
   Genes: Lelliottia_amnigena_S22_bc22__testmultiplegenomes.RAST.CDS.2256 or Lelliottia_amnigena_S22_bc22__testmultiplegenomes.RAST.CDS.2256

157. D-xylose transport via ABC system
   ATP [cytosol] + Water [cytosol] + aldehydo-D-xylose [extracellular space] => ADP [cytosol] + proton [cytosol] + hydrogenphosphate [cytosol] + aldehydo-D-xylose [cytosol]
   Genes: Lelliottia_amnigena_S22_bc22__testmultiplegenomes.RAST.CDS.2166 or Lelliottia_amnigena_S22_bc22__testmultiplegenomes.RAST.CDS.2167 or Lelliottia_amnigena_S22_bc22__testmultiplegenomes.RAST.CDS.2168

158. D-Xylose Reversible Transport
   aldehydo-D-xylose [extracellular space] <=> aldehydo-D-xylose [cytosol]
   Genes: Lelliottia_amnigena_S22_bc22__testmultiplegenomes.RAST.CDS.3730

159. Active Transport
   Sodium [extracellular space] + (R)-Pantothenate [extracellular space] <=> Sodium [cytosol] + (R)-Pantothenate [cytosol]
   Genes: Lelliottia_amnigena_S22_bc22__testmultiplegenomes.RAST.CDS.2882

160. Major Facilitator (Mfs) Tcdb:2.A.18.6.3
   L-glutamate [extracellular space] + Sodium [extracellular space] => L-glutamate [cytosol] + Sodium [cytosol]
   Genes: Lelliottia_amnigena_S22_bc22__testmultiplegenomes.RAST.CDS.2650

161. Citrate transport via succinate antiport
   Citrate [extracellular space] + Succinate [cytosol] <=> Citrate [cytosol] + Succinate [extracellular space]
   Genes: Lelliottia_amnigena_S22_bc22__testmultiplegenomes.RAST.CDS.4243

162. Succintate transport via proton symport (3 H)
   3 proton [extracellular space] + Succinate [extracellular space] => 3 proton [cytosol] + Succinate [cytosol]
   Genes: (Lelliottia_amnigena_S22_bc22__testmultiplegenomes.RAST.CDS.4333 or Lelliottia_amnigena_S22_bc22__testmultiplegenomes.RAST.CDS.4334) or Lelliottia_amnigena_S22_bc22__testmultiplegenomes.RAST.CDS.1976

163. succinate transport via proton symport
   proton [extracellular space] + Succinate [extracellular space] <=> proton [cytosol] + Succinate [cytosol]

164. cobalt transport in/out via permease (no H+)
   Co2+ [cytosol] <=> Co2+ [extracellular space]
   Genes: Lelliottia_amnigena_S22_bc22__testmultiplegenomes.RAST.CDS.2565

165. Cobalt transport via ABC system
   ATP [cytosol] + Co2+ [extracellular space] + Water [cytosol] => ADP [cytosol] + Co2+ [cytosol] + proton [cytosol] + hydrogenphosphate [cytosol]
   Genes: Lelliottia_amnigena_S22_bc22__testmultiplegenomes.RAST.CDS.3436 or Lelliottia_amnigena_S22_bc22__testmultiplegenomes.RAST.CDS.3435 or Lelliottia_amnigena_S22_bc22__testmultiplegenomes.RAST.CDS.3437

166. Copper transport via ABC system, EC 3.6.3.4
   ATP [cytosol] + Cu2+ [extracellular space] + Water [cytosol] => ADP [cytosol] + Cu2+ [cytosol] + proton [cytosol] + hydrogenphosphate [cytosol]
   Genes: Lelliottia_amnigena_S22_bc22__testmultiplegenomes.RAST.CDS.1299 or Lelliottia_amnigena_S22_bc22__testmultiplegenomes.RAST.CDS.2683 or Lelliottia_amnigena_S22_bc22__testmultiplegenomes.RAST.CDS.2684

167. Copper export via ATPase, EC 3.6.3, 3.6.3.4
   ATP [cytosol] + Cu2+ [cytosol] + Water [cytosol] => ADP [cytosol] + Cu2+ [extracellular space] + proton [cytosol] + hydrogenphosphate [cytosol]
   Genes: Lelliottia_amnigena_S22_bc22__testmultiplegenomes.RAST.CDS.2684 or Lelliottia_amnigena_S22_bc22__testmultiplegenomes.RAST.CDS.2683 or Lelliottia_amnigena_S22_bc22__testmultiplegenomes.RAST.CDS.1299

168. Transport of Ferrous Iron into Blood
   Fe3+ [cytosol] => Fe3+ [extracellular space]

169. iron (III) transport via ABC system, EC 3.6.3.30
   ATP [cytosol] + Fe3+ [extracellular space] + Water [cytosol] => ADP [cytosol] + Fe3+ [cytosol] + proton [cytosol] + hydrogenphosphate [cytosol]

170. iron III transport
   Fe3+ [extracellular space] => Fe3+ [cytosol]
   Genes: Lelliottia_amnigena_S22_bc22__testmultiplegenomes.RAST.CDS.706 and Lelliottia_amnigena_S22_bc22__testmultiplegenomes.RAST.CDS.707

171. L-isoleucine transport via ABC system
   ATP [cytosol] + Water [cytosol] + L-isoleucine [extracellular space] => ADP [cytosol] + proton [cytosol] + L-isoleucine [cytosol] + hydrogenphosphate [cytosol]
   Genes: Lelliottia_amnigena_S22_bc22__testmultiplegenomes.RAST.CDS.2700 or Lelliottia_amnigena_S22_bc22__testmultiplegenomes.RAST.CDS.2701 or Lelliottia_amnigena_S22_bc22__testmultiplegenomes.RAST.CDS.2695 or Lelliottia_amnigena_S22_bc22__testmultiplegenomes.RAST.CDS.2699 or (Lelliottia_amnigena_S22_bc22__testmultiplegenomes.RAST.CDS.4909 or Lelliottia_amnigena_S22_bc22__testmultiplegenomes.RAST.CDS.4910 or Lelliottia_amnigena_S22_bc22__testmultiplegenomes.RAST.CDS.4908 or Lelliottia_amnigena_S22_bc22__testmultiplegenomes.RAST.CDS.4896) or Lelliottia_amnigena_S22_bc22__testmultiplegenomes.RAST.CDS.2702

172. L-isoleucine transport out via proton antiport (cytoplasm to extracellular)
   proton [extracellular space] + L-isoleucine [cytosol] => proton [cytosol] + L-isoleucine [extracellular space]
   Genes: Lelliottia_amnigena_S22_bc22__testmultiplegenomes.RAST.CDS.1972 or Lelliottia_amnigena_S22_bc22__testmultiplegenomes.RAST.CDS.1971

173. L isoleucine transport in via proton symport
   proton [extracellular space] + L-isoleucine [extracellular space] => proton [cytosol] + L-isoleucine [cytosol]

174. L-lysine transport via ABC system, EC 3.6.3.21
   ATP [cytosol] + Water [cytosol] + L-lysine [extracellular space] => ADP [cytosol] + proton [cytosol] + L-lysine [cytosol] + hydrogenphosphate [cytosol]
   Genes: (Lelliottia_amnigena_S22_bc22__testmultiplegenomes.RAST.CDS.3857 or Lelliottia_amnigena_S22_bc22__testmultiplegenomes.RAST.CDS.3858) or Lelliottia_amnigena_S22_bc22__testmultiplegenomes.RAST.CDS.3860 or Lelliottia_amnigena_S22_bc22__testmultiplegenomes.RAST.CDS.3859 or Lelliottia_amnigena_S22_bc22__testmultiplegenomes.RAST.CDS.3862 or Lelliottia_amnigena_S22_bc22__testmultiplegenomes.RAST.CDS.3861

175. L-lysine reversible transport via proton symport
   proton [extracellular space] + L-lysine [extracellular space] <=> proton [cytosol] + L-lysine [cytosol]
   Genes: Lelliottia_amnigena_S22_bc22__testmultiplegenomes.RAST.CDS.3970

176. L-lysine transport out via proton antiport (cytoplasm to extracellular)
   proton [extracellular space] + L-lysine [cytosol] => proton [cytosol] + L-lysine [extracellular space]
   Genes: Lelliottia_amnigena_S22_bc22__testmultiplegenomes.RAST.CDS.1980

177. L-methionine transport via ABC system
   ATP [cytosol] + Water [cytosol] + L-methionine [extracellular space] => ADP [cytosol] + proton [cytosol] + L-methionine [cytosol] + hydrogenphosphate [cytosol]
   Genes: ((Lelliottia_amnigena_S22_bc22__testmultiplegenomes.RAST.CDS.408 or Lelliottia_amnigena_S22_bc22__testmultiplegenomes.RAST.CDS.1285 or Lelliottia_amnigena_S22_bc22__testmultiplegenomes.RAST.CDS.1498) and (Lelliottia_amnigena_S22_bc22__testmultiplegenomes.RAST.CDS.1499 or Lelliottia_amnigena_S22_bc22__testmultiplegenomes.RAST.CDS.407 or Lelliottia_amnigena_S22_bc22__testmultiplegenomes.RAST.CDS.1287 or Lelliottia_amnigena_S22_bc22__testmultiplegenomes.RAST.CDS.406 or Lelliottia_amnigena_S22_bc22__testmultiplegenomes.RAST.CDS.1500)) or (Lelliottia_amnigena_S22_bc22__testmultiplegenomes.RAST.CDS.409 or Lelliottia_amnigena_S22_bc22__testmultiplegenomes.RAST.CDS.1286 or Lelliottia_amnigena_S22_bc22__testmultiplegenomes.RAST.CDS.1497)

178. L-methionine transport out via proton antiport
   proton [extracellular space] + L-methionine [cytosol] <=> proton [cytosol] + L-methionine [extracellular space]
   Genes: Lelliottia_amnigena_S22_bc22__testmultiplegenomes.RAST.CDS.1972 or Lelliottia_amnigena_S22_bc22__testmultiplegenomes.RAST.CDS.1971

179. L methionine transport in via proton symport
   proton [extracellular space] + L-methionine [extracellular space] => proton [cytosol] + L-methionine [cytosol]

180. magnesium transport via ABC system, EC 3.6.3.2
   ATP [cytosol] + Water [cytosol] + magnesium [extracellular space] => ADP [cytosol] + proton [cytosol] + magnesium [cytosol] + hydrogenphosphate [cytosol]

181. magnesium transport in/out via permease (no H+)
   magnesium [cytosol] <=> magnesium [extracellular space]
   Genes: Lelliottia_amnigena_S22_bc22__testmultiplegenomes.RAST.CDS.2565

182. spermidine transport via ABC system, EC 3.6.3.31
   ATP [cytosol] + Water [cytosol] + Spermidine [extracellular space] => ADP [cytosol] + proton [cytosol] + hydrogenphosphate [cytosol] + Spermidine [cytosol]
   Genes: (Lelliottia_amnigena_S22_bc22__testmultiplegenomes.RAST.CDS.905 and Lelliottia_amnigena_S22_bc22__testmultiplegenomes.RAST.CDS.903 and Lelliottia_amnigena_S22_bc22__testmultiplegenomes.RAST.CDS.904) or Lelliottia_amnigena_S22_bc22__testmultiplegenomes.RAST.CDS.601 or Lelliottia_amnigena_S22_bc22__testmultiplegenomes.RAST.CDS.602 or Lelliottia_amnigena_S22_bc22__testmultiplegenomes.RAST.CDS.599 or Lelliottia_amnigena_S22_bc22__testmultiplegenomes.RAST.CDS.600

183. spermidine transport out via proton antiport
   proton [extracellular space] + Spermidine [cytosol] => proton [cytosol] + Spermidine [extracellular space]
   Genes: Lelliottia_amnigena_S22_bc22__testmultiplegenomes.RAST.CDS.166 or Lelliottia_amnigena_S22_bc22__testmultiplegenomes.RAST.CDS.165